Citrate Lyase Activation (SMP0646016)

Organism: Helicobacter bilis ATCC 43879
Category: Metabolite Pathway / Metabolic
Propagated by homology from SMP0002087

Summary
The citrate lyase activation starts with a 3-dephospho-CoA reacting with ATP and a hydrogen ion through a triphosphoribosyl-dephospho-CoA synthase resulting in a adenine and a 2'-(5'-triphospho-alpha-D-ribosyl)-3'-dephospho-CoA. The latter compound in turn reacts with with a citrate lyase acyl-carrier protein through a apo-citrate lyase phosphoribosyl-dephospho-CoA transferase resulting in the release of a pyrophosphate and a hydrogen ion and a holo citrate lyase acyl-carrier protein.This protein complex can either react with a hydrogen ion and a acetate resulting in the release of a water and an acetyl-holo citrate lyase acyl-carrier protein. The holo acyl-carrier protein creacts with an ATP and an acetate through a citrate lyase synthase resulting in the release of an AMP, a pyrophosphate and an acetyl-holo citrate lyase acyl-ccarrier protein. The holo citrate lyase acyl-carrier protein can also interact with an S-acetyl phosphopantethiene resulting in the release of a 4-phosphopantethiene and an acetyl-holo citrate lyase acyl-carrier protein.

Proteins
Carbonic anhydrase

Genes in the diagram
HRAG_01881, HRAG_01503, HRAG_01762

Compounds and other labels in the diagram
2'-(5-Triphosphoribosyl)-3'-dephospho-CoA; 4'-phosphopantetheine; [a holo citrate lyase acyl-carrier protein];  [an apo citrate-lyase acyl-carrier protein]; Acetic acid; Adenine; Adenosine monophosphate; Adenosine triphosphate; an acetyl-[holo citrate lyase acyl-carrier protein]; Dephospho-CoA; Hydrogen Ion; Protein; Pyrophosphate; S-acetyl phosphopantetheine; Water